Organism: Salisediminibacterium beveridgei. Proteins placed by automatic annotation (unreviewed entries).

Other members. Genes: efp (BBEV_1298, A0A1D7QUH1)

Pathway: polypeptide chain elongation (protein biosynthesis) in Salisediminibacterium beveridgei.
